Pathway: Pentose and glucuronate interconversions - Eriocheir sinensis (Chinese mitten crab)
KEGG pathway esn00040
Organism: Eriocheir sinensis (Chinese mitten crab) (Eukaryotes > Animals > other Arthropods > Crustaceans)
Genes are placed on KEGG's reference pathway by orthology. The organism may not use every step.
Class: Metabolism > Carbohydrate metabolism

Glucuronate pathway (uronate pathway) (module M00014, partly present):
(1) UDP-glucose <=> UDP-glucuronate. Reaction R00286. No gene is listed for this step.
(2) UDP-glucuronate <=> beta-D-Glucuronoside. UDP-glucuronate + ROH <=> UDP + beta-D-Glucuronoside (R01383, EC 2.4.1.17). Catalysed by glucuronosyltransferase: 126984013, 126984892, 126984893, 126990508, 126997181, 127004982, 127005402.
(3) beta-D-Glucuronoside => D-Glucuronate. H2O + beta-D-Glucuronoside <=> D-Glucuronate + Alcohol (R01478, EC 3.2.1.31). Catalysed by beta-glucuronidase: 126985750.
(4) D-Glucuronate <=> L-Gulonate. Reaction R01481. No gene is listed for this step.
(5) L-Gulonate <=> 3-Dehydro-L-gulonate. L-Gulonate + NAD+ <=> 3-Dehydro-L-gulonate + NADH + H+ (R02640, EC 1.1.1.45). Catalysed by L-gulonate 3-dehydrogenase: Had1 (127004343).
(6) 3-Dehydro-L-gulonate <=> L-Xylulose. Reaction R01905. No gene is listed for this step.
(7) L-Xylulose <=> Xylitol. Xylitol + NADP+ <=> L-Xylulose + NADPH + H+ (R01904, EC 1.1.1.10). Catalysed by L-xylulose reductase: 126980984.
(8) Xylitol <=> D-Xylulose. Xylitol + NAD+ <=> D-Xylulose + NADH + H+ (R01896, EC 1.1.1.14). Catalysed by L-iditol 2-dehydrogenase: 126994428, 126994429, 126998962, 126998993, 127001755, 127001756.
(9) D-Xylulose <=> D-Xylulose 5-phosphate. ATP + D-Xylulose <=> ADP + D-Xylulose 5-phosphate (R01639, EC 2.7.1.17). Catalysed by xylulokinase: 127004934.

Further reactions:
  D-Glucose 1-phosphate => UDP-glucose. UTP + D-Glucose 1-phosphate <=> Diphosphate + UDP-glucose (R00289, EC 2.7.7.9). Catalysed by UTP--glucose-1-phosphate uridylyltransferase: 126981733, UGP (127008622).
  D-Xylose => D-Xylonolactone. D-Xylose + NADP+ <=> D-Xylonolactone + NADPH + H+ (R01430, EC 1.1.1.179). Catalysed by dihydrodiol dehydrogenase / D-xylose 1-dehydrogenase (NADP): 126985851, 126986024.
  D-Xylose <=> D-Xylulose (R01432, EC 5.3.1.5). Catalysed by xylose isomerase: 126988567, 126997300.
  D-Ribulose 5-phosphate <=> D-Xylulose 5-phosphate (R01529, EC 5.1.3.1). Catalysed by ribulose-phosphate 3-epimerase: Rpe (126988339).
  D-Ribulose <=> D-Ribulose 5-phosphate. ATP + D-Ribulose <=> ADP + D-Ribulose 5-phosphate (R01526, EC 2.7.1.47). Catalysed by D-ribulokinase: 126991109.
